Organism: Rattus norvegicus (translated from human by orthology)
Modification: phosphorylation
Evidence: text mining, prediction, high-throughput screens or automatic expansion of pathway diagrams; not curated as such by hand; the effect may be indirect

Proteins and sites reported downstream:
- Dnm1l: Ser656 [REACH; PMID 27147971]

Upstream protein: Fut2